(R)-pantothenate biosynthesis in Paracoccus gahaiensis

Class: Cofactor biosynthesis. Proteins placed by automatic annotation (unreviewed entries).

Sub-pathway: (R)-pantoate from 3-methyl-2-oxobutanoate
Step 1 of 2: 3-methyl-2-oxobutanoate hydroxymethyltransferase (EC 2.1.2.11). Genes: panB (FA743_16445, A0A4U0R5D5)
  (6R)-5,10-methylene-5,6,7,8-tetrahydrofolate + 3-methyl-2-oxobutanoate + H2O = 2-dehydropantoate + (6S)-5,6,7,8-tetrahydrofolate [RHEA:11824]
Step 2 of 2: 2-dehydropantoate 2-reductase (EC 1.1.1.169). Genes: FA743_18770 (A0A4U0R3M0)
  (R)-pantoate + NADP(+) = 2-dehydropantoate + NADPH + H(+) [RHEA:16233]

Sub-pathway: (R)-pantothenate from (R)-pantoate and beta-alanine
Step 1 of 1: pantoate--beta-alanine ligase (AMP-forming) (EC 6.3.2.1). Genes: panC (FA743_16450, A0A4U0R5U3)
  (R)-pantoate + beta-alanine + ATP = (R)-pantothenate + AMP + diphosphate + H(+) [RHEA:10912]
